# Coenzyme metabolism > biotin biosynthesis > bifunctional diaminopelargonic acid (DAPA) aminotransferase and dethiobiotin synthetase

Organism: Spirodela polyrhiza
Source: MapMan bin assignment (MapMan store resource 545)

Genes assigned to this bin (1):
- spipo10g0011000

Identifier: 7.6.2
Parent bin: Coenzyme metabolism > biotin biosynthesis
